A KEGG organism pathway
Organism: Sideroxydans lithotrophicus (Prokaryotes > Bacteria > Betaproteobacteria > Sideroxydans)
The steps and any description are KEGG's general ones. This genome's genes are matched to them by orthology.

## Reactions
  L-Asparaginyl-tRNA(Asn) => L-Aspartyl-tRNA(Asn). L-Asparaginyl-tRNA(Asn) + L-Glutamate + Orthophosphate + ADP <=> L-Aspartyl-tRNA(Asn) + L-Glutamine + ATP + H2O (R04212, EC 6.3.5.6). Catalysed by aspartyl-tRNA(Asn)/glutamyl-tRNA(Gln) amidotransferase subunit A: Slit_0134; aspartyl-tRNA(Asn)/glutamyl-tRNA(Gln) amidotransferase subunit B: Slit_0133; aspartyl-tRNA(Asn)/glutamyl-tRNA(Gln) amidotransferase subunit C: Slit_0135.
  Glutaminyl-tRNA => L-Glutamyl-tRNA(Gln). Glutaminyl-tRNA + L-Glutamate + Orthophosphate + ADP <=> L-Glutamyl-tRNA(Gln) + L-Glutamine + ATP + H2O (R03905, EC 6.3.5.7). Catalysed by aspartyl-tRNA(Asn)/glutamyl-tRNA(Gln) amidotransferase subunit A: Slit_0134; aspartyl-tRNA(Asn)/glutamyl-tRNA(Gln) amidotransferase subunit B: Slit_0133; aspartyl-tRNA(Asn)/glutamyl-tRNA(Gln) amidotransferase subunit C: Slit_0135.
  L-Glutamate => L-Glutamyl-tRNA(Glu). tRNA(Glu) + L-Glutamate + ATP <=> L-Glutamyl-tRNA(Glu) + Diphosphate + AMP (R05578, EC 6.1.1.17). Catalysed by glutamyl-tRNA synthetase: Slit_1539.

## Other genes on the map
  Slit_R0006: tRNA-Ala [K14218]
  Slit_R0032: tRNA-Ala [K14218]
  Slit_R0042: tRNA-Ala [K14218]
  Slit_R0055: tRNA-Ala [K14218]
  Slit_R0001: tRNA-Arg [K14219]
  Slit_R0023: tRNA-Arg [K14219]
  Slit_R0026: tRNA-Arg [K14219]
  Slit_R0048: tRNA-Arg [K14219]
  Slit_R0036: tRNA-Asn [K14220]
  Slit_R0037: tRNA-Asp [K14221]
  Slit_R0030: tRNA-Cys [K14222]
  Slit_R0050: tRNA-Gln [K14223]
  Slit_R0033: tRNA-Glu [K14224]
  Slit_R0009: tRNA-Gly [K14225]
  Slit_R0014: tRNA-Gly [K14225]
  Slit_R0029: tRNA-Gly [K14225]
  Slit_R0024: tRNA-His [K14226]
  Slit_R0005: tRNA-Ile [K14227]
  Slit_R0043: tRNA-Ile [K14227]
  Slit_R0017: tRNA-Leu [K14228]
  Slit_R0018: tRNA-Leu [K14228]
  Slit_R0021: tRNA-Leu [K14228]
  Slit_R0028: tRNA-Leu [K14228]
  Slit_R0039: tRNA-Leu [K14228]
  Slit_R0011: tRNA-Lys [K14229]
  Slit_R0019: tRNA-Lys [K14229]
  Slit_R0010: tRNA-Met [K14230]
  Slit_R0051: tRNA-Met [K14230]
  Slit_R0002: tRNA-Phe [K14231]
  Slit_R0003: tRNA-Pro [K14232]
  Slit_R0022: tRNA-Pro [K14232]
  Slit_R0034: tRNA-Pro [K14232]
  Slit_R0025: tRNA-Ser [K14233]
  Slit_R0027: tRNA-Ser [K14233]
  Slit_R0049: tRNA-Ser [K14233]
  Slit_R0052: tRNA-Ser [K14233]
  Slit_R0012: tRNA-Thr [K14234]
  Slit_R0015: tRNA-Thr [K14234]
  Slit_R0047: tRNA-Thr [K14234]
  Slit_R0016: tRNA-Trp [K14235]
  Slit_R0013: tRNA-Tyr [K14236]
  Slit_R0031: tRNA-Val [K14237]
  Slit_R0035: tRNA-Val [K14237]
  Slit_R0038: tRNA-Val [K14237]

Name of this pathway: Aminoacyl-tRNA biosynthesis - Sideroxydans lithotrophicus
KEGG pathway slt00970
Class: Genetic Information Processing > Translation
